Organism: Caenorhabditis brenneri. Proteins placed by automatic annotation (unreviewed entries).

Sub-pathway: protein N(6)-(lipoyl)lysine from octanoyl-[acyl-carrier-protein]
Step 2 of 2: lipoyl synthase (EC 2.8.1.8). Genes: CAEBREN_31948 (G0N5Q1)
  [[Fe-S] cluster scaffold protein carrying a second [4Fe-4S](2+) cluster] + N(6)-octanoyl-L-lysyl-[protein] + 2 oxidized [2Fe-2S]-[ferredoxin] + 2 S-adenosyl-L-methionine + 4 H(+) = [[Fe-S] cluster scaffold protein] + N(6)-[(R)-dihydrolipoyl]-L-lysyl-[protein] + 4 Fe(3+) + 2 hydrogen sulfide + 2 5'-deoxyadenosine + 2 L-methionine + 2 reduced [2Fe-2S]-[ferredoxin] [RHEA:16585]

Not placed at a step:
Other members. Genes: Cbn-lpl-1 (CAEBREN_10299, G0NMN7)

Pathway: protein lipoylation via endogenous pathway (protein modification) in Caenorhabditis brenneri.
